# Folate biosynthesis - Tepidimonas taiwanensis
KEGG pathway ttw00790
Organism: Tepidimonas taiwanensis (Prokaryotes > Bacteria > Betaproteobacteria > Tepidimonas)
Genes are placed on KEGG's reference pathway by orthology. The organism may not use every step.
Class: Metabolism > Metabolism of cofactors and vitamins

[Tetrahydrofolate biosynthesis, GTP => THF (module M00126, complete in this genome)]
1. GTP => Formamidopyrimidine nucleoside triphosphate. GTP + H2O <=> Formamidopyrimidine nucleoside triphosphate (R00428, EC 3.5.4.16). Catalysed by GTP cyclohydrolase IA: LCC91_07220.
2. Formamidopyrimidine nucleoside triphosphate => 2,5-Diaminopyrimidine nucleoside triphosphate. Formamidopyrimidine nucleoside triphosphate + H2O <=> 2,5-Diaminopyrimidine nucleoside triphosphate + Formate (R05046, EC 3.5.4.16). Catalysed by GTP cyclohydrolase IA: LCC91_07220.
3. 2,5-Diaminopyrimidine nucleoside triphosphate <=> 2,5-Diamino-6-(5'-triphosphoryl-3',4'-trihydroxy-2'-oxopentyl)-amino-4-oxopyrimidine (R05048, EC 3.5.4.16). Catalysed by GTP cyclohydrolase IA: LCC91_07220.
4. 2,5-Diamino-6-(5'-triphosphoryl-3',4'-trihydroxy-2'-oxopentyl)-amino-4-oxopyrimidine => 7,8-Dihydroneopterin 3'-triphosphate. 7,8-Dihydroneopterin 3'-triphosphate + H2O <=> 2,5-Diamino-6-(5'-triphosphoryl-3',4'-trihydroxy-2'-oxopentyl)-amino-4-oxopyrimidine (R04639, EC 3.5.4.16). Catalysed by GTP cyclohydrolase IA: LCC91_07220.
5. 7,8-Dihydroneopterin 3'-triphosphate => Dihydroneopterin phosphate. 7,8-Dihydroneopterin 3'-triphosphate + H2O <=> Dihydroneopterin phosphate + Diphosphate (R04638, EC 3.6.1.67). Catalysed by dihydroneopterin triphosphate diphosphatase: nudB (LCC91_07250).
6. Dihydroneopterin phosphate => 7,8-Dihydroneopterin. Reaction R04621. No gene is listed for this step.
7. 7,8-Dihydroneopterin => 6-(Hydroxymethyl)-7,8-dihydropterin. 7,8-Dihydroneopterin <=> Glycolaldehyde + 6-(Hydroxymethyl)-7,8-dihydropterin (R03504, EC 4.1.2.25). Catalysed by 7,8-dihydroneopterin aldolase/epimerase/oxygenase: LCC91_10560.
8. 6-(Hydroxymethyl)-7,8-dihydropterin => 6-Hydroxymethyl-7,8-dihydropterin diphosphate. ATP + 6-(Hydroxymethyl)-7,8-dihydropterin <=> AMP + 6-Hydroxymethyl-7,8-dihydropterin diphosphate (R03503, EC 2.7.6.3). Catalysed by 2-amino-4-hydroxy-6-hydroxymethyldihydropteridine diphosphokinase: folK (LCC91_09885).
9. From the product of step 7: 6-(Hydroxymethyl)-7,8-dihydropterin => Dihydropteroate. 6-(Hydroxymethyl)-7,8-dihydropterin + 4-Aminobenzoate <=> Dihydropteroate + H2O (R03066, EC 2.5.1.15). Catalysed by dihydropteroate synthase: folP (LCC91_04920).
10. From the product of step 8: 6-Hydroxymethyl-7,8-dihydropterin diphosphate => Dihydropteroate. 6-Hydroxymethyl-7,8-dihydropterin diphosphate + 4-Aminobenzoate <=> Diphosphate + Dihydropteroate (R03067, EC 2.5.1.15). Catalysed by dihydropteroate synthase: folP.
11. Dihydropteroate => Dihydrofolate. ATP + Dihydropteroate + L-Glutamate <=> ADP + Orthophosphate + Dihydrofolate (R02237, EC 6.3.2.12, 6.3.2.17). Catalysed by dihydrofolate synthase / folylpolyglutamate synthase: folC (LCC91_06615).
12. Dihydrofolate <=> Tetrahydrofolate. Tetrahydrofolate + NAD+ <=> Dihydrofolate + NADH + H+ (R00936, EC 1.5.1.3). Catalysed by dihydrofolate reductase: LCC91_08730. Alternatively: Tetrahydrofolate + NADP+ <=> Dihydrofolate + NADPH + H+ (R00939, EC 1.5.1.3). Catalysed by dihydrofolate reductase: LCC91_08730.

[Molybdenum cofactor biosynthesis, GTP => molybdenum cofactor (module M00880, complete in this genome)]
1. GTP => (8S)-3',8-Cyclo-7,8-dihydroguanosine 5'-triphosphate. GTP + S-Adenosyl-L-methionine + Reduced acceptor <=> (8S)-3',8-Cyclo-7,8-dihydroguanosine 5'-triphosphate + 5'-Deoxyadenosine + L-Methionine + Acceptor (R09394, EC 4.1.99.22). Catalysed by GTP 3',8-cyclase: moaA (LCC91_04255).
2. (8S)-3',8-Cyclo-7,8-dihydroguanosine 5'-triphosphate => Precursor Z. (8S)-3',8-Cyclo-7,8-dihydroguanosine 5'-triphosphate + H2O <=> Precursor Z + Diphosphate (R11372, EC 4.6.1.17). Catalysed by cyclic pyranopterin monophosphate synthase: moaC (LCC91_00325).
3. Precursor Z => Molybdopterin. Precursor Z + 2 Thiocarboxy-[sulfur-carrier protein] <=> Molybdopterin + 2 Sulfur-carrier protein (R09395, EC 2.8.1.12). Catalysed by molybdopterin synthase catalytic subunit: moaE (LCC91_03865).
4. Molybdopterin => Adenylated molybdopterin. ATP + Molybdopterin <=> Diphosphate + Adenylated molybdopterin (R09726, EC 2.7.7.75). Catalysed by molybdopterin adenylyltransferase: mog (LCC91_07050).
5. Adenylated molybdopterin => Molybdoenzyme molybdenum cofactor. Adenylated molybdopterin + Molybdate <=> Molybdoenzyme molybdenum cofactor + AMP + H2O (R09735, EC 2.10.1.1). Catalysed by molybdopterin molybdotransferase: LCC91_03850, LCC91_04245.

[Further reactions]
- GTP => 2,5-Diamino-6-(5-phospho-D-ribosylamino)pyrimidin-4(3H)-one. GTP + 4 H2O <=> Formate + 2,5-Diamino-6-(5-phospho-D-ribosylamino)pyrimidin-4(3H)-one + 2 Orthophosphate (R00425, EC 3.5.4.25). Catalysed by 3,4-dihydroxy 2-butanone 4-phosphate synthase / GTP cyclohydrolase II: LCC91_08615.
- 7-Cyano-7-carbaguanine => 7-Aminomethyl-7-carbaguanine. 7-Aminomethyl-7-carbaguanine + 2 NADP+ <=> 7-Cyano-7-carbaguanine + 2 NADPH + 2 H+ (R07605, EC 1.7.1.13). Catalysed by 7-cyano-7-deazaguanine reductase: queF (LCC91_08335).
- 7,8-Dihydroneopterin => 7,8-Dihydroxanthopterin. 7,8-Dihydroneopterin + Oxygen <=> 7,8-Dihydroxanthopterin + Formate + Glycolaldehyde (R11037, EC 1.13.11.81). Catalysed by 7,8-dihydroneopterin aldolase/epimerase/oxygenase: LCC91_10560.
- 7,8-Dihydroneopterin <=> 7,8-Dihydromonapterin (R11073, EC 5.1.99.8). Catalysed by 7,8-dihydroneopterin aldolase/epimerase/oxygenase: LCC91_10560.
- Dihydrofolate <=> Folate. Dihydrofolate + NAD+ <=> Folate + NADH + H+ (R02235, EC 1.5.1.3). Catalysed by dihydrofolate reductase: LCC91_08730.
- Folate => Tetrahydrofolate. Tetrahydrofolate + 2 NAD+ <=> Folate + 2 NADH + 2 H+ (R00937, EC 1.5.1.3). Catalysed by dihydrofolate reductase: LCC91_08730.
- Tetrahydrofolate <=> THF-L-glutamate. ATP + Tetrahydrofolate + L-Glutamate <=> ADP + Orthophosphate + THF-L-glutamate (R00942, EC 6.3.2.17). Catalysed by dihydrofolate synthase / folylpolyglutamate synthase: folC.
- Folate => Tetrahydrofolate. Tetrahydrofolate + 2 NADP+ <=> Folate + 2 NADPH + 2 H+ (R00940, EC 1.5.1.3). Catalysed by dihydrofolate reductase: LCC91_08730.
- Dihydrofolate <=> Folate. Dihydrofolate + NADP+ <=> Folate + NADPH + H+ (R02236, EC 1.5.1.3). Catalysed by dihydrofolate reductase: LCC91_08730.
- Tetrahydrobiopterin => 4a-Hydroxytetrahydrobiopterin. L-Phenylalanine + Tetrahydrobiopterin + Oxygen <=> L-Tyrosine + 4a-Hydroxytetrahydrobiopterin (R07211, EC 1.14.16.1). Catalysed by phenylalanine-4-hydroxylase: phhA (LCC91_11075).
- 4a-Hydroxytetrahydrobiopterin => Dihydrobiopterin. 4a-Hydroxytetrahydrobiopterin <=> Dihydrobiopterin + H2O (R04734, EC 4.2.1.96). Catalysed by 4a-hydroxytetrahydrobiopterin dehydratase: LCC91_11070.
- 7,8-Dihydrobiopterin => Tetrahydrobiopterin. Tetrahydrobiopterin + NADP+ <=> 7,8-Dihydrobiopterin + NADPH + H+ (R11765, EC 1.5.1.3). Catalysed by dihydrofolate reductase: LCC91_08730.
- Molybdoenzyme molybdenum cofactor => Guanylyl molybdenum cofactor. Molybdoenzyme molybdenum cofactor + GTP <=> Guanylyl molybdenum cofactor + Diphosphate (R11581, EC 2.7.7.77). Catalysed by molybdenum cofactor guanylyltransferase: mobA (LCC91_04250).
- Chorismate => 4-Amino-4-deoxychorismate. Chorismate + L-Glutamine <=> 4-Amino-4-deoxychorismate + L-Glutamate (R01716, EC 2.6.1.85). Catalysed by para-aminobenzoate synthetase / 4-amino-4-deoxychorismate lyase: LCC91_00410.
- 4-Amino-4-deoxychorismate => 4-Aminobenzoate. 4-Amino-4-deoxychorismate <=> 4-Aminobenzoate + Pyruvate (R05553, EC 4.1.3.38). Catalysed by para-aminobenzoate synthetase / 4-amino-4-deoxychorismate lyase: LCC91_00410.
- THF-polyglutamate <=> THF-polyglutamate. ATP + THF-polyglutamate(n) + L-Glutamate <=> ADP + Orthophosphate + THF-polyglutamate(n+1) (R04241, EC 6.3.2.17). Catalysed by dihydrofolate synthase / folylpolyglutamate synthase: folC.

[Modules complete in this genome]
- Tetrahydrofolate biosynthesis, GTP => THF (M00126)
- Molybdenum cofactor biosynthesis, GTP => molybdenum cofactor (M00880)
